Glycerol degradation via glycerol kinase pathway in Pseudomonas saudiphocaensis

Class: Polyol metabolism. Proteins placed by automatic annotation (unreviewed entries).

Sub-pathway: sn-glycerol 3-phosphate from glycerol
Step 1 of 1: glycerol kinase (EC 2.7.1.30). Genes: glpK (BN1079_00798, A0A078LUG3)
  glycerol + ATP = sn-glycerol 3-phosphate + ADP + H(+) [RHEA:21644]
